EMBL GEMs Methylomarinum vadi IT 4: Histidine metabolism
Organism: Methylomarinum vadi IT 4
12 reactions and 16 genes.
The model file names no subsystems; reactions are grouped by the subsystem or pathway that their identifiers have in BiGG, VMH, KEGG or MetaCyc, so a group may be only a fragment of its pathway.

1. Phosphoribosylpyrophosphate synthetase, EC 2.7.6.1
   ATP + Alpha-D-Ribose 5-phosphate <-> AMP + H+ + 5-Phospho-alpha-D-ribose 1-diphosphate  (cytosol)
   Genes: WP_031434814.1 or WP_031435671.1

2. ATP phosphoribosyltransferase, EC 2.4.2.17
   ATP + 5-Phospho-alpha-D-ribose 1-diphosphate -> Diphosphate + 1-(5-Phosphoribosyl)-ATP  (cytosol)
   Genes: WP_031433953.1

3. Phosphoribosyl-ATP pyrophosphatase, EC 3.6.1.31
   H2O + 1-(5-Phosphoribosyl)-ATP -> H+ + Diphosphate + 1-(5-Phosphoribosyl)-AMP  (cytosol)
   Genes: WP_031434508.1 or WP_036300950.1

4. Phosphoribosyl-AMP cyclohydrolase, EC 3.5.4.19
   H2O + 1-(5-Phosphoribosyl)-AMP -> 1-(5-Phosphoribosyl)-5-[(5-phosphoribosylamino)methylideneamino]imidazole-4-carboxamide  (cytosol)
   Genes: WP_031434289.1 or WP_036300950.1

5. 1-(5-phosphoribosyl)-5-[(5-phosphoribosylamino)methylideneamino)imidazole-4-carboxamide isomerase, EC 5.3.1.16
   1-(5-Phosphoribosyl)-5-[(5-phosphoribosylamino)methylideneamino]imidazole-4-carboxamide <-> 5-[(5-phospho-1-deoxyribulos-1-ylamino)methylideneamino]-1-(5-phosphoribosyl)imidazole-4-carboxamide  (cytosol)
   Genes: WP_031434291.1 or WP_031435644.1

6. Imidazole-glycerol-3-phosphate synthase, EC 4.1.3.-
   L-Glutamine + 5-[(5-phospho-1-deoxyribulos-1-ylamino)methylideneamino]-1-(5-phosphoribosyl)imidazole-4-carboxamide -> 5-Amino-1-(5-Phospho-D-ribosyl)imidazole-4-carboxamide + D-erythro-1-(Imidazol-4-yl)glycerol 3-phosphate + L-Glutamate + H+  (cytosol)
   Genes: WP_031434290.1 and WP_031434292.1

7. Imidazoleglycerol-phosphate dehydratase, EC 4.2.1.19
   D-erythro-1-(Imidazol-4-yl)glycerol 3-phosphate -> H2O + 3-(Imidazol-4-yl)-2-oxopropyl phosphate  (cytosol)
   Genes: WP_031434293.1

8. Histidinol-phosphate transaminase, EC 2.6.1.9
   L-Glutamate + 3-(Imidazol-4-yl)-2-oxopropyl phosphate -> 2-Oxoglutarate + L-Histidinol phosphate  (cytosol)
   Genes: WP_031433955.1

9. Histidinol-phosphatase, EC 3.1.3.15
   H2O + L-Histidinol phosphate -> L-Histidinol + Phosphate  (cytosol)
   Genes: WP_031433090.1 or WP_031433832.1

10. Histidinol dehydrogenase, EC 1.1.1.23
   H2O + L-Histidinol + 2 NAD+ -> 3 H+ + L-Histidine + 2 NADH  (cytosol)
   Genes: WP_031433954.1

11. Histidase r, EC 4.3.1.3
   L-Histidine -> Ammonium + Urocanate  (cytosol)
   Genes: WP_051906588.1

12. Urocanase, EC 4.2.1.49
   H2O + Urocanate -> 4-Imidazolone-5-propanoate  (cytosol)